# Citrate cycle (TCA cycle) - Streptococcus ferus
KEGG pathway sfer00020
Organism: Streptococcus ferus (Prokaryotes > Bacteria > Bacilli > Streptococcus)
Projected from a reference pathway through KEGG orthologs, so not all of it need apply to this organism.
Class: Metabolism > Carbohydrate metabolism

[Citrate cycle, first carbon oxidation, oxaloacetate => 2-oxoglutarate (module M00010, complete in this genome)]
Step 1: Oxaloacetate + Acetyl-CoA <=> Citrate. Citrate + CoA <=> Acetyl-CoA + H2O + Oxaloacetate (R00351, EC 2.3.3.1, 2.3.3.5). Catalysed by citrate synthase: citZ (NCTC12278_00592).
Step 2: Citrate <=> Isocitrate. Citrate <=> cis-Aconitate + H2O (R01325, EC 4.2.1.3). Catalysed by aconitate hydratase: acnA (NCTC12278_00591). Then: Isocitrate <=> cis-Aconitate + H2O (R01900, EC 4.2.1.3). Catalysed by aconitate hydratase: acnA. Alternatively: Citrate <=> Isocitrate (R01324, EC 4.2.1.3). Catalysed by aconitate hydratase: acnA.
Step 3: Isocitrate => 2-Oxoglutarate. Isocitrate + NADP+ <=> Oxalosuccinate + NADPH + H+ (R01899, EC 1.1.1.42). Catalysed by isocitrate dehydrogenase: icd (NCTC12278_00593). Then: Oxalosuccinate <=> 2-Oxoglutarate + CO2 (R00268, EC 1.1.1.42). Catalysed by isocitrate dehydrogenase: icd. Alternatively: Isocitrate + NADP+ <=> 2-Oxoglutarate + CO2 + NADPH + H+ (R00267, EC 1.1.1.42). Catalysed by isocitrate dehydrogenase: icd.

[Pyruvate oxidation, pyruvate => acetyl-CoA (module M00307, complete in this genome)]
Step 1: Pyruvate + Thiamin diphosphate => 2-(alpha-Hydroxyethyl)thiamine diphosphate. Pyruvate + Thiamin diphosphate <=> 2-(alpha-Hydroxyethyl)thiamine diphosphate + CO2 (R00014, EC 1.2.4.1). Catalysed by pyruvate dehydrogenase E1 component subunit alpha: acoA (NCTC12278_00179); pyruvate dehydrogenase E1 component subunit beta: bfmBAB (NCTC12278_00180).
Step 2: 2-(alpha-Hydroxyethyl)thiamine diphosphate + Enzyme N6-(lipoyl)lysine <=> [Dihydrolipoyllysine-residue acetyltransferase] S-acetyldihydrolipoyllysine + Thiamin diphosphate (R03270, EC 1.2.4.1). Catalysed by pyruvate dehydrogenase E1 component subunit alpha: acoA; pyruvate dehydrogenase E1 component subunit beta: bfmBAB.
Step 3: [Dihydrolipoyllysine-residue acetyltransferase] S-acetyldihydrolipoyllysine <=> Acetyl-CoA + Enzyme N6-(dihydrolipoyl)lysine. Acetyl-CoA + Enzyme N6-(dihydrolipoyl)lysine <=> CoA + [Dihydrolipoyllysine-residue acetyltransferase] S-acetyldihydrolipoyllysine (R02569, EC 2.3.1.12). Catalysed by pyruvate dehydrogenase E2 component (dihydrolipoyllysine-residue acetyltransferase): pdhC (NCTC12278_00181).
- Alternative to steps 1-3: Pyruvate => Acetyl-CoA. Pyruvate + CoA + NAD+ <=> Acetyl-CoA + CO2 + NADH + H+ (R00209, EC 1.2.1.104). Catalysed by pyruvate dehydrogenase E1 component subunit alpha: acoA; pyruvate dehydrogenase E1 component subunit beta: bfmBAB; dihydrolipoyl dehydrogenase: NCTC12278_00182; pyruvate dehydrogenase E2 component (dihydrolipoyllysine-residue acetyltransferase): pdhC.
Step 4: Enzyme N6-(dihydrolipoyl)lysine <=> Enzyme N6-(lipoyl)lysine. Enzyme N6-(dihydrolipoyl)lysine + NAD+ <=> Enzyme N6-(lipoyl)lysine + NADH + H+ (R07618, EC 1.8.1.4). Catalysed by dihydrolipoyl dehydrogenase: NCTC12278_00182.

[Further reactions]
- Oxaloacetate => Phosphoenolpyruvate. ATP + Oxaloacetate <=> ADP + Phosphoenolpyruvate + CO2 (R00341, EC 4.1.1.49). Catalysed by phosphoenolpyruvate carboxykinase (ATP): NCTC12278_00597.

[Modules complete in this genome]
- Citrate cycle, first carbon oxidation, oxaloacetate => 2-oxoglutarate (M00010)
- Pyruvate oxidation, pyruvate => acetyl-CoA (M00307)
